Glycerophospholipid metabolism in Flavobacterium anhuiense
Subsystem of KBase model GCF_001705175.1, a genome-scale metabolic model of Flavobacterium anhuiense. It holds 44 reactions and 10 genes.
The model file names no subsystems; reactions are grouped by the subsystem or pathway that their identifiers have in BiGG, VMH, KEGG or MetaCyc, so a group may be only a fragment of its pathway.

1. 1-tetradecanoyl-sn-glycerol 3-phosphate O-acyltransferase (n-C14:0), EC 2.3.1.51
   H+ + Myristoyl-ACP + 1-tetradecanoyl-sn-glycerol 3-phosphate => ACP + 1,2-ditetradecanoyl-sn-glycerol 3-phosphate  (cytosol)
   Genes: BB050_RS08055 and BB050_RS07945

2. CDP-diacylglycerol synthetase (n-C14:0), EC 2.7.7.41
   CTP + 1,2-ditetradecanoyl-sn-glycerol 3-phosphate <=> PPi + H+ + CDP-1,2-ditetradecanoylglycerol  (cytosol)
   Genes: BB050_RS00210

3. Phosphatidylserine syntase (n-C14:0), EC 2.7.8.8
   L-Serine + CDP-1,2-ditetradecanoylglycerol => CMP + 2 H+ + phosphatidylserine ditetradecanoyl  (cytosol)
   Genes: BB050_RS10975

4. Phosphatidylserine decarboxylase (n-C14:0), EC 4.1.1.65
   2 H+ + phosphatidylserine ditetradecanoyl <=> CO2 + phosphatidylethanolamine ditetradecanoyl  (cytosol)
   Genes: BB050_RS00215

5. diacylglycerol kinase (n-C14:0), EC 2.7.1.107
   ATP + 1,2-Diacyl-sn-glycerol ditetradecanoyl <=> ADP + 1,2-ditetradecanoyl-sn-glycerol 3-phosphate  (cytosol)
   Genes: BB050_RS02575

6. diacylglycerol kinase (n-C14:1), EC 2.7.1.107
   ATP + 1,2-Diacyl-sn-glycerol ditetradec-7-enoyl <=> ADP + 1,2-ditetradec-7-enoyl-sn-glycerol 3-phosphate  (cytosol)
   Genes: BB050_RS02575

7. CDP-diacylglycerol synthetase (n-C14:1), EC 2.7.7.41
   CTP + 1,2-ditetradec-7-enoyl-sn-glycerol 3-phosphate <=> PPi + H+ + CDP-1,2-ditetradec-7-enoylglycerol  (cytosol)
   Genes: BB050_RS00210

8. Phosphatidylserine syntase (n-C14:1), EC 2.7.8.8
   L-Serine + CDP-1,2-ditetradec-7-enoylglycerol => CMP + 2 H+ + phosphatidylserine ditetradec-7-enoyl  (cytosol)
   Genes: BB050_RS10975

9. Phosphatidylserine decarboxylase (n-C14:1), EC 4.1.1.65
   2 H+ + phosphatidylserine ditetradec-7-enoyl <=> CO2 + phosphatidylethanolamine ditetradec-7-enoyl  (cytosol)
   Genes: BB050_RS00215

10. Glycerophosphodiester phosphodiesterase (Glycerophosphoglycerol), EC 3.1.4.46
   H2O + Glycerophosphoglycerol => H+ + Glycerol-3-phosphate + Glycerol  (cytosol)
   Genes: BB050_RS06010 and BB050_RS21480

11. sn-Glycerol-3-phosphate:NADP+ 2-oxidoreductase, EC 1.1.1.94
   NADP + Glycerol-3-phosphate <=> NADPH + H+ + Glycerone-phosphate  (cytosol)
   Genes: BB050_RS08865

12. sn-Glycerol-3-phosphate:NAD+ 2-oxidoreductase, EC 1.1.1.8, 1.1.1.94
   NAD + Glycerol-3-phosphate <=> NADH + H+ + Glycerone-phosphate  (cytosol)
   Genes: BB050_RS08865

13. CTP:sn-glycerol-3-phosphate cytidylyltransferase, EC 2.7.7.39
   CTP + Glycerol-3-phosphate <=> PPi + CDPglycerol  (cytosol)
   Genes: BB050_RS19615

14. Phosphatidylglycerol synthase (n-C18:0), EC 2.7.8.5
   Glycerol-3-phosphate + CDP-1,2-dioctadecanoylglycerol => CMP + Phosphatidylglycerophosphate dioctadecanoyl  (cytosol)

15. phosphatidylglycerol phosphate phosphatase (n-C18:0), EC 3.1.3.27
   H2O + Phosphatidylglycerophosphate dioctadecanoyl => Phosphate + H+ + Phosphatidylglycerol dioctadecanoyl  (cytosol)

16. glycerol-3-phosphate acyltransferase (C18:0), EC 2.3.1.15
   H+ + Glycerol-3-phosphate + Octadecanoyl-ACP => ACP + 1-octadecanoyl-sn-glycerol 3-phosphate  (cytosol)

17. 1-octadecanoyl-sn-glycerol 3-phosphate O-acyltransferase (n-C18:0), EC 2.3.1.51
   2 H+ + Octadecanoyl-ACP + 1-octadecanoyl-sn-glycerol 3-phosphate => ACP + 1,2-dioctadecanoyl-sn-glycerol 3-phosphate  (cytosol)
   Genes: BB050_RS08055 and BB050_RS07945

18. CDP-diacylglycerol synthetase (n-C18:0), EC 2.7.7.41
   CTP + 1,2-dioctadecanoyl-sn-glycerol 3-phosphate <=> PPi + H+ + CDP-1,2-dioctadecanoylglycerol  (cytosol)
   Genes: BB050_RS00210

19. Phosphatidylserine syntase (n-C18:0), EC 2.7.8.8
   L-Serine + CDP-1,2-dioctadecanoylglycerol => CMP + 2 H+ + phosphatidylserine dioctadecanoyl  (cytosol)
   Genes: BB050_RS10975

20. Phosphatidylserine decarboxylase (n-C18:0), EC 4.1.1.65
   2 H+ + phosphatidylserine dioctadecanoyl <=> CO2 + phosphatidylethanolamine dioctadecanoyl  (cytosol)
   Genes: BB050_RS00215

21. diacylglycerol kinase (n-C18:0), EC 2.7.1.107
   ATP + 1,2-Diacyl-sn-glycerol dioctadecanoyl <=> ADP + 1,2-dioctadecanoyl-sn-glycerol 3-phosphate  (cytosol)
   Genes: BB050_RS02575

22. 1-tetradecanoyl-sn-glycerol 3-phosphate O-acyltransferase (n-C12:0), EC 2.3.1.51
   H+ + Dodecanoyl-ACP + 1-dodecanoyl-sn-glycerol 3-phosphate => ACP + 1,2-didodecanoyl-sn-glycerol 3-phosphate  (cytosol)
   Genes: BB050_RS08055 and BB050_RS07945

23. CDP-diacylglycerol synthetase (n-C12:0), EC 2.7.7.41
   CTP + 1,2-didodecanoyl-sn-glycerol 3-phosphate <=> PPi + H+ + CDP-1,2-didodecanoylglycerol  (cytosol)
   Genes: BB050_RS00210

24. Phosphatidylserine syntase (n-C12:0), EC 2.7.8.8
   L-Serine + CDP-1,2-didodecanoylglycerol => CMP + 2 H+ + phosphatidylserine didodecanoyl  (cytosol)
   Genes: BB050_RS10975

25. Phosphatidylserine decarboxylase (n-C12:0), EC 4.1.1.65
   2 H+ + phosphatidylserine didodecanoyl <=> CO2 + phosphatidylethanolamine didodecanoyl  (cytosol)
   Genes: BB050_RS00215

26. diacylglycerol kinase (n-C12:0), EC 2.7.1.107
   ATP + 1,2-Diacyl-sn-glycerol didodecanoyl <=> ADP + 1,2-didodecanoyl-sn-glycerol 3-phosphate  (cytosol)
   Genes: BB050_RS02575

27. sn-Glycero-3-phosphocholine glycerophosphohydrolase, EC 3.1.4.2, 3.1.4.46
   H2O + Glycerophosphocholine => H+ + Glycerol-3-phosphate + Choline  (cytosol)
   Genes: BB050_RS21480 and BB050_RS06010

28. diacylglycerol kinase (n-C18:1), EC 2.7.1.107
   ATP + 1,2-Diacyl-sn-glycerol dioctadec-11-enoyl <=> ADP + 1,2-dioctadec-11-enoyl-sn-glycerol 3-phosphate  (cytosol)
   Genes: BB050_RS02575

29. CDP-diacylglycerol synthetase (n-C18:1), EC 2.7.7.41
   CTP + 1,2-dioctadec-11-enoyl-sn-glycerol 3-phosphate <=> PPi + H+ + CDP-1,2-dioctadec-11-enoylglycerol  (cytosol)
   Genes: BB050_RS00210

30. Phosphatidylserine syntase (n-C18:1), EC 2.7.8.8
   L-Serine + CDP-1,2-dioctadec-11-enoylglycerol => CMP + 2 H+ + phosphatidylserine dioctadec-11-enoyl  (cytosol)
   Genes: BB050_RS10975

31. Phosphatidylserine decarboxylase (n-C18:1), EC 4.1.1.65
   2 H+ + phosphatidylserine dioctadec-11-enoyl <=> CO2 + phosphatidylethanolamine dioctadec-11-enoyl  (cytosol)
   Genes: BB050_RS00215

32. diacylglycerol kinase (n-C16:0), EC 2.7.1.107
   ATP + 1,2-Diacyl-sn-glycerol dihexadecanoyl <=> ADP + 1,2-dihexadecanoyl-sn-glycerol 3-phosphate  (cytosol)
   Genes: BB050_RS02575

33. CDP-diacylglycerol synthetase (n-C16:0), EC 2.7.7.41
   CTP + 1,2-dihexadecanoyl-sn-glycerol 3-phosphate <=> PPi + H+ + CDP-1,2-dihexadecanoylglycerol  (cytosol)
   Genes: BB050_RS00210

34. Phosphatidylserine syntase (n-C16:0), EC 2.7.8.8
   L-Serine + CDP-1,2-dihexadecanoylglycerol => CMP + 2 H+ + phosphatidylserine dihexadecanoyl  (cytosol)
   Genes: BB050_RS10975

35. Phosphatidylserine decarboxylase (n-C16:0), EC 4.1.1.65
   2 H+ + phosphatidylserine dihexadecanoyl <=> CO2 + phosphatidylethanolamine dihexadecanoyl  (cytosol)
   Genes: BB050_RS00215

36. 1-hexadecanoyl-sn-glycerol 3-phosphate O-acyltransferase (n-C16:0), EC 2.3.1.51
   H+ + Palmitoyl-ACP + 1-hexadecanoyl-sn-glycerol 3-phosphate => ACP + 1,2-dihexadecanoyl-sn-glycerol 3-phosphate  (cytosol)
   Genes: BB050_RS08055 and BB050_RS07945

37. 1-tetradec-7-enoyl-sn-glycerol 3-phosphate O-acyltransferase (n-C14:1), EC 2.3.1.51
   H+ + Tetradecenoyl-ACP + 1-tetradec-7-enoyl-sn-glycerol 3-phosphate => ACP + 1,2-ditetradec-7-enoyl-sn-glycerol 3-phosphate  (cytosol)
   Genes: BB050_RS08055 and BB050_RS07945

38. 1-octadec-7-enoyl-sn-glycerol 3-phosphate O-acyltransferase (n-C18:1), EC 2.3.1.51
   H+ + Octadecenoyl-ACP + 1-octadec-11-enoyl-sn-glycerol 3-phosphate => ACP + 1,2-dioctadec-11-enoyl-sn-glycerol 3-phosphate  (cytosol)
   Genes: BB050_RS08055 and BB050_RS07945

39. sn-Glycero-3-phosphoethanolamine glycerophosphohydrolase, EC 3.1.4.2, 3.1.4.46
   H2O + Glycerophosphoethanolamine => H+ + Glycerol-3-phosphate + Aminoethanol  (cytosol)
   Genes: BB050_RS21480 and BB050_RS06010

40. 1-hexadec-7-enoyl-sn-glycerol 3-phosphate O-acyltransferase (n-C16:1), EC 2.3.1.51
   H+ + Hexadecenoyl-ACP + 1-hexadec-9-enoyl-sn-glycerol 3-phosphate => ACP + 1,2-dihexadec-9-enoyl-sn-glycerol 3-phosphate  (cytosol)
   Genes: BB050_RS08055 and BB050_RS07945

41. CDP-diacylglycerol synthetase (n-C16:1), EC 2.7.7.41
   CTP + 1,2-dihexadec-9-enoyl-sn-glycerol 3-phosphate <=> PPi + H+ + CDP-1,2-dihexadec-9-enoylglycerol  (cytosol)
   Genes: BB050_RS00210

42. Phosphatidylserine syntase (n-C16:1), EC 2.7.8.8
   L-Serine + CDP-1,2-dihexadec-9-enoylglycerol => CMP + 2 H+ + phosphatidylserine dihexadec-9-enoyl  (cytosol)
   Genes: BB050_RS10975

43. Phosphatidylserine decarboxylase (n-C16:1), EC 4.1.1.65
   2 H+ + phosphatidylserine dihexadec-9-enoyl <=> CO2 + phosphatidylethanolamine dihexadec-9enoyl  (cytosol)
   Genes: BB050_RS00215

44. diacylglycerol kinase (n-C16:1), EC 2.7.1.107
   ATP + 1,2-Diacyl-sn-glycerol dihexadec-9-enoyl <=> ADP + 1,2-dihexadec-9-enoyl-sn-glycerol 3-phosphate  (cytosol)
   Genes: BB050_RS02575